Pathway: Vancomycin resistance - Methylomarinovum caldicuralii
KEGG pathway mcau01502
Organism: Methylomarinovum caldicuralii (Prokaryotes > Bacteria > other Gammaproteobacteria > Methylomarinovum)
Projected from a reference pathway through KEGG orthologs, so not all of it need apply to this organism.
Class: Human Diseases > Drug resistance: antimicrobial

[Genes]
  MIT9_P0291: D-alanine-D-alanine ligase [K01921; EC 6.3.2.4]
  MIT9_P2452: alanine racemase [K01775; EC 5.1.1.1]
  MIT9_P0298: UDP-N-acetylmuramoyl-tripeptide--D-alanyl-D-alanine ligase [K01929; EC 6.3.2.10]
  MIT9_P0297: phospho-N-acetylmuramoyl-pentapeptide-transferase [K01000; EC 2.7.8.13]
  MIT9_P0294: UDP-N-acetylglucosamine--N-acetylmuramyl-(pentapeptide) pyrophosphoryl-undecaprenol N-acetylglucosamine transferase [K02563; EC 2.4.1.227]
